Peptidoglycan biosynthesis - Mannheimia pernigra 17CN0883
KEGG pathway mpeg00550
Organism: Mannheimia pernigra 17CN0883 (Prokaryotes > Bacteria > other Gammaproteobacteria > Mannheimia)
The steps and any description are KEGG's general ones. This genome's genes are matched to them by orthology.
Class: Metabolism > Glycan biosynthesis and metabolism

Reactions
- UDP-N-acetyl-alpha-D-glucosamine => UDP-N-acetyl-3-(1-carboxyvinyl)-D-glucosamine. Phosphoenolpyruvate + UDP-N-acetyl-alpha-D-glucosamine <=> UDP-N-acetyl-3-(1-carboxyvinyl)-D-glucosamine + Orthophosphate (R00660, EC 2.5.1.7). Catalysed by UDP-N-acetylglucosamine 1-carboxyvinyltransferase: murA (HV560_04965).
- UDP-N-acetyl-3-(1-carboxyvinyl)-D-glucosamine => UDP-N-acetylmuramate. UDP-N-acetylmuramate + NAD+ <=> UDP-N-acetyl-3-(1-carboxyvinyl)-D-glucosamine + NADH + H+ (R03191, EC 1.3.1.98). Catalysed by UDP-N-acetylmuramate dehydrogenase: murB (HV560_01120).
- UDP-N-acetylmuramate => UDP-N-acetylmuramoyl-L-alanine. ATP + UDP-N-acetylmuramate + L-Alanine <=> ADP + Orthophosphate + UDP-N-acetylmuramoyl-L-alanine (R03193, EC 6.3.2.8). Catalysed by UDP-N-acetylmuramate--alanine ligase: murC (HV560_04395).
- UDP-N-acetylmuramoyl-L-alanine => UDP-N-acetylmuramoyl-L-alanyl-D-glutamate. ATP + UDP-N-acetylmuramoyl-L-alanine + D-Glutamate <=> ADP + Orthophosphate + UDP-N-acetylmuramoyl-L-alanyl-D-glutamate (R02783, EC 6.3.2.9). Catalysed by UDP-N-acetylmuramoylalanine--D-glutamate ligase: murD (HV560_04380).
- UDP-N-acetylmuramoyl-L-alanyl-gamma-D-glutamyl-L-lysine + D-Alanyl-D-alanine => UDPMurNAc(oyl-L-Ala-D-gamma-Glu-L-Lys-D-Ala-D-Ala). ATP + UDP-N-acetylmuramoyl-L-alanyl-gamma-D-glutamyl-L-lysine + D-Alanyl-D-alanine <=> ADP + Orthophosphate + UDPMurNAc(oyl-L-Ala-D-gamma-Glu-L-Lys-D-Ala-D-Ala) (R04573, EC 6.3.2.10). Catalysed by UDP-N-acetylmuramoyl-tripeptide--D-alanyl-D-alanine ligase: murF (HV560_04370).
- UDPMurNAc(oyl-L-Ala-D-gamma-Glu-L-Lys-D-Ala-D-Ala) + di-trans,poly-cis-Undecaprenyl phosphate => MurAc(oyl-L-Ala-D-gamma-Glu-L-Lys-D-Ala-D-Ala)-diphospho-undecaprenol. UDPMurNAc(oyl-L-Ala-D-gamma-Glu-L-Lys-D-Ala-D-Ala) + di-trans,poly-cis-Undecaprenyl phosphate <=> UMP + MurAc(oyl-L-Ala-D-gamma-Glu-L-Lys-D-Ala-D-Ala)-diphospho-undecaprenol (R05629, EC 2.7.8.13). Catalysed by phospho-N-acetylmuramoyl-pentapeptide-transferase: mraY (HV560_04375).
- MurAc(oyl-L-Ala-D-gamma-Glu-L-Lys-D-Ala-D-Ala)-diphospho-undecaprenol => Undecaprenyl-diphospho-N-acetylmuramoyl-(N-acetylglucosamine)-L-alanyl-gamma-D-glutamyl-L-lysyl-D-alanyl-D-alanine. MurAc(oyl-L-Ala-D-gamma-Glu-L-Lys-D-Ala-D-Ala)-diphospho-undecaprenol + UDP-N-acetyl-alpha-D-glucosamine <=> Undecaprenyl-diphospho-N-acetylmuramoyl-(N-acetylglucosamine)-L-alanyl-gamma-D-glutamyl-L-lysyl-D-alanyl-D-alanine + UDP (R05662, EC 2.4.1.227). Catalysed by UDP-N-acetylglucosamine--N-acetylmuramyl-(pentapeptide) pyrophosphoryl-undecaprenol N-acetylglucosamine transferase: murG (HV560_04390).
- UDP-N-acetylmuramoyl-L-alanyl-D-glutamate => UDP-N-acetylmuramoyl-L-alanyl-gamma-D-glutamyl-meso-2,6-diaminopimelate. ATP + UDP-N-acetylmuramoyl-L-alanyl-D-glutamate + meso-2,6-Diaminoheptanedioate <=> ADP + Orthophosphate + UDP-N-acetylmuramoyl-L-alanyl-gamma-D-glutamyl-meso-2,6-diaminopimelate (R02788, EC 6.3.2.13). Catalysed by UDP-N-acetylmuramoyl-L-alanyl-D-glutamate--2,6-diaminopimelate ligase: murE (HV560_04365).
- UDP-N-acetylmuramoyl-L-alanyl-gamma-D-glutamyl-meso-2,6-diaminopimelate + D-Alanyl-D-alanine => UDP-N-acetylmuramoyl-L-alanyl-D-glutamyl-6-carboxy-L-lysyl-D-alanyl-D-alanine. ATP + UDP-N-acetylmuramoyl-L-alanyl-gamma-D-glutamyl-meso-2,6-diaminopimelate + D-Alanyl-D-alanine <=> ADP + Orthophosphate + UDP-N-acetylmuramoyl-L-alanyl-D-glutamyl-6-carboxy-L-lysyl-D-alanyl-D-alanine (R04617, EC 6.3.2.10). Catalysed by UDP-N-acetylmuramoyl-tripeptide--D-alanyl-D-alanine ligase: murF.
- UDP-N-acetylmuramoyl-L-alanyl-D-glutamyl-6-carboxy-L-lysyl-D-alanyl-D-alanine + di-trans,poly-cis-Undecaprenyl phosphate => Undecaprenyl-diphospho-N-acetylmuramoyl-L-alanyl-D-glutamyl-meso-2,6-diaminopimeloyl-D-alanyl-D-alanine. UDP-N-acetylmuramoyl-L-alanyl-D-glutamyl-6-carboxy-L-lysyl-D-alanyl-D-alanine + di-trans,poly-cis-Undecaprenyl phosphate <=> UMP + Undecaprenyl-diphospho-N-acetylmuramoyl-L-alanyl-D-glutamyl-meso-2,6-diaminopimeloyl-D-alanyl-D-alanine (R05630, EC 2.7.8.13). Catalysed by phospho-N-acetylmuramoyl-pentapeptide-transferase: mraY.
- Undecaprenyl-diphospho-N-acetylmuramoyl-L-alanyl-D-glutamyl-meso-2,6-diaminopimeloyl-D-alanyl-D-alanine => Undecaprenyl-diphospho-N-acetylmuramoyl-(N-acetylglucosamine)-L-alanyl-D-glutamyl-meso-2,6-diaminopimeloyl-D-alanyl-D-alanine. Undecaprenyl-diphospho-N-acetylmuramoyl-L-alanyl-D-glutamyl-meso-2,6-diaminopimeloyl-D-alanyl-D-alanine + UDP-N-acetyl-alpha-D-glucosamine <=> Undecaprenyl-diphospho-N-acetylmuramoyl-(N-acetylglucosamine)-L-alanyl-D-glutamyl-meso-2,6-diaminopimeloyl-D-alanyl-D-alanine + UDP (R05032, EC 2.4.1.227). Catalysed by UDP-N-acetylglucosamine--N-acetylmuramyl-(pentapeptide) pyrophosphoryl-undecaprenol N-acetylglucosamine transferase: murG.
- UDP-N-acetyl-3-(1-carboxyvinyl)-D-glucosamine => UDP-N-acetylmuramate. UDP-N-acetylmuramate + NADP+ <=> UDP-N-acetyl-3-(1-carboxyvinyl)-D-glucosamine + NADPH + H+ (R03192, EC 1.3.1.98). Catalysed by UDP-N-acetylmuramate dehydrogenase: murB.
- D-Alanine <=> D-Alanyl-D-alanine. ATP + 2 D-Alanine <=> ADP + Orthophosphate + D-Alanyl-D-alanine (R01150, EC 6.3.2.4). Catalysed by D-alanine-D-alanine ligase: HV560_04400.
- trans,trans-Farnesyl diphosphate => di-trans,poly-cis-Undecaprenyl diphosphate. trans,trans-Farnesyl diphosphate + 8 Isopentenyl diphosphate <=> di-trans,poly-cis-Undecaprenyl diphosphate + 8 Diphosphate (R06447, EC 2.5.1.31). Catalysed by undecaprenyl diphosphate synthase: uppS (HV560_06775).

Other genes on the map
- mtgA (HV560_08155): monofunctional biosynthetic peptidoglycan transglycosylase [K03814; EC 2.4.99.28]
- HV560_05500: penicillin-binding protein 1A [K05366; EC 2.4.99.28, 3.4.16.4]
- mrcB (HV560_03370): penicillin-binding protein 1B [K05365; EC 2.4.99.28, 3.4.16.4]
- mrdA (HV560_02000): penicillin-binding protein 2 [K05515; EC 3.4.16.4]
- HV560_04360: cell division protein FtsI [K03587; EC 3.4.16.4]
- HV560_01985: serine hydrolase [K07258; EC 3.4.16.4]
